Cholesterol metabolism in Rostratula benghalensis

Class: Steroid metabolism. Proteins placed by automatic annotation (unreviewed entries).

Member: glucosylceramidase (EC 3.2.1.45); galactosylceramidase (EC 3.2.1.46). Genes: Gba_3 (ROSBEN_R10937, A0A7L0DEA2)
  a beta-D-glucosyl-(1<->1')-N-acylsphing-4-enine + H2O = an N-acylsphing-4-enine + D-glucose [RHEA:13269]
  cholesteryl 3-beta-D-glucoside + H2O = cholesterol + D-glucose [RHEA:11956]
  a beta-D-glucosyl-(1<->1')-N-acylsphing-4-enine + cholesterol = cholesteryl 3-beta-D-glucoside + an N-acylsphing-4-enine [RHEA:58264]
  a beta-D-galactosyl-(1<->1')-N-acylsphing-4-enine + H2O = D-galactose + an N-acylsphing-4-enine [RHEA:14297]
  1-(beta-D-galactosyl)-N-dodecanoylsphing-4-enine + cholesterol = cholesteryl 3-beta-D-galactoside + N-dodecanoylsphing-4-enine [RHEA:70255]
  a beta-D-galactosyl-(1<->1')-N-acylsphing-4-enine + cholesterol = cholesteryl 3-beta-D-galactoside + an N-acylsphing-4-enine [RHEA:70235]
  beta-D-glucosyl-N-(9Z-octadecenoyl)-sphing-4E-enine + cholesterol = N-(9Z-octadecenoyl)-sphing-4-enine + cholesteryl 3-beta-D-glucoside [RHEA:58324]
  beta-D-glucosyl-N-dodecanoylsphing-4-enine + cholesterol = N-dodecanoylsphing-4-enine + cholesteryl 3-beta-D-glucoside [RHEA:70307]
  beta-D-glucosyl-N-octanoylsphing-4E-enine + cholesterol = N-octanoylsphing-4-enine + cholesteryl 3-beta-D-glucoside [RHEA:70303]
  beta-D-glucosyl-(1<->1')-N-(15Z-tetracosenoyl)-sphing-4-enine + cholesterol = N-(15Z-tetracosenoyl)-sphing-4-enine + cholesteryl 3-beta-D-glucoside [RHEA:70315]
  beta-D-glucosyl-(1<->1)-N-octadecanoylsphing-4-enine + cholesterol = cholesteryl 3-beta-D-glucoside + N-octadecanoylsphing-4-enine [RHEA:70311]
  a beta-D-xylosyl-(1<->1')-N-acylsphing-4-enine + cholesterol = cholesteryl 3-beta-D-xyloside + an N-acylsphing-4-enine [RHEA:70239]
  beta-D-xylosyl-(1<->1')-N-(9Z-octadecenoyl)-sphing-4-enine + cholesterol = cholesteryl 3-beta-D-xyloside + N-(9Z-octadecenoyl)-sphing-4-enine [RHEA:70251]
Member: glucosylceramidase (EC 3.2.1.45); galactosylceramidase (EC 3.2.1.46). Genes: Gba_1 (ROSBEN_R10934, A0A7L0DEQ2)
  a beta-D-glucosyl-(1<->1')-N-acylsphing-4-enine + H2O = an N-acylsphing-4-enine + D-glucose [RHEA:13269]
  a beta-D-glucosyl-(1<->1')-N-acylsphing-4-enine + cholesterol = cholesteryl 3-beta-D-glucoside + an N-acylsphing-4-enine [RHEA:58264]
  a beta-D-galactosyl-(1<->1')-N-acylsphing-4-enine + H2O = D-galactose + an N-acylsphing-4-enine [RHEA:14297]
  a beta-D-galactosyl-(1<->1')-N-acylsphing-4-enine + cholesterol = cholesteryl 3-beta-D-galactoside + an N-acylsphing-4-enine [RHEA:70235]
  beta-D-glucosyl-N-(9Z-octadecenoyl)-sphing-4E-enine + cholesterol = N-(9Z-octadecenoyl)-sphing-4-enine + cholesteryl 3-beta-D-glucoside [RHEA:58324]
  1-(beta-D-galactosyl)-N-dodecanoylsphing-4-enine + cholesterol = cholesteryl 3-beta-D-galactoside + N-dodecanoylsphing-4-enine [RHEA:70255]
  cholesteryl 3-beta-D-glucoside + H2O = cholesterol + D-glucose [RHEA:11956]
  beta-D-glucosyl-N-octanoylsphing-4E-enine + cholesterol = N-octanoylsphing-4-enine + cholesteryl 3-beta-D-glucoside [RHEA:70303]
  beta-D-glucosyl-(1<->1')-N-(15Z-tetracosenoyl)-sphing-4-enine + cholesterol = N-(15Z-tetracosenoyl)-sphing-4-enine + cholesteryl 3-beta-D-glucoside [RHEA:70315]
  beta-D-glucosyl-N-dodecanoylsphing-4-enine + cholesterol = N-dodecanoylsphing-4-enine + cholesteryl 3-beta-D-glucoside [RHEA:70307]
  beta-D-xylosyl-(1<->1')-N-(9Z-octadecenoyl)-sphing-4-enine + cholesterol = cholesteryl 3-beta-D-xyloside + N-(9Z-octadecenoyl)-sphing-4-enine [RHEA:70251]
  a beta-D-xylosyl-(1<->1')-N-acylsphing-4-enine + cholesterol = cholesteryl 3-beta-D-xyloside + an N-acylsphing-4-enine [RHEA:70239]
  beta-D-glucosyl-(1<->1)-N-octadecanoylsphing-4-enine + cholesterol = cholesteryl 3-beta-D-glucoside + N-octadecanoylsphing-4-enine [RHEA:70311]
Member: adrenodoxin-NADP(+) reductase (EC 1.18.1.6). Genes: Fdxr (ROSBEN_R05178, A0A7L0DJV8)
  2 reduced [adrenodoxin] + NADP(+) + H(+) = 2 oxidized [adrenodoxin] + NADPH [RHEA:42312]
Member: galactosylceramidase (EC 3.2.1.46); glucosylceramidase (EC 3.2.1.45). Genes: Gba_0 (ROSBEN_R10930, A0A7L0DK64)
  a beta-D-glucosyl-(1<->1')-N-acylsphing-4-enine + cholesterol = cholesteryl 3-beta-D-glucoside + an N-acylsphing-4-enine [RHEA:58264]
  a beta-D-galactosyl-(1<->1')-N-acylsphing-4-enine + H2O = D-galactose + an N-acylsphing-4-enine [RHEA:14297]
  cholesteryl 3-beta-D-glucoside + H2O = cholesterol + D-glucose [RHEA:11956]
  beta-D-glucosyl-N-(9Z-octadecenoyl)-sphing-4E-enine + cholesterol = N-(9Z-octadecenoyl)-sphing-4-enine + cholesteryl 3-beta-D-glucoside [RHEA:58324]
  1-(beta-D-galactosyl)-N-dodecanoylsphing-4-enine + cholesterol = cholesteryl 3-beta-D-galactoside + N-dodecanoylsphing-4-enine [RHEA:70255]
  a beta-D-glucosyl-(1<->1')-N-acylsphing-4-enine + H2O = an N-acylsphing-4-enine + D-glucose [RHEA:13269]
  a beta-D-galactosyl-(1<->1')-N-acylsphing-4-enine + cholesterol = cholesteryl 3-beta-D-galactoside + an N-acylsphing-4-enine [RHEA:70235]
  a beta-D-xylosyl-(1<->1')-N-acylsphing-4-enine + cholesterol = cholesteryl 3-beta-D-xyloside + an N-acylsphing-4-enine [RHEA:70239]
  beta-D-glucosyl-N-octanoylsphing-4E-enine + cholesterol = N-octanoylsphing-4-enine + cholesteryl 3-beta-D-glucoside [RHEA:70303]
  beta-D-glucosyl-(1<->1')-N-(15Z-tetracosenoyl)-sphing-4-enine + cholesterol = N-(15Z-tetracosenoyl)-sphing-4-enine + cholesteryl 3-beta-D-glucoside [RHEA:70315]
  beta-D-glucosyl-(1<->1)-N-octadecanoylsphing-4-enine + cholesterol = cholesteryl 3-beta-D-glucoside + N-octadecanoylsphing-4-enine [RHEA:70311]
  beta-D-glucosyl-N-dodecanoylsphing-4-enine + cholesterol = N-dodecanoylsphing-4-enine + cholesteryl 3-beta-D-glucoside [RHEA:70307]
  beta-D-xylosyl-(1<->1')-N-(9Z-octadecenoyl)-sphing-4-enine + cholesterol = cholesteryl 3-beta-D-xyloside + N-(9Z-octadecenoyl)-sphing-4-enine [RHEA:70251]
Member: galactosylceramidase (EC 3.2.1.46); glucosylceramidase (EC 3.2.1.45). Genes: Gba_2 (ROSBEN_R10935, A0A7L0DE67)
  beta-D-glucosyl-N-(9Z-octadecenoyl)-sphing-4E-enine + cholesterol = N-(9Z-octadecenoyl)-sphing-4-enine + cholesteryl 3-beta-D-glucoside [RHEA:58324]
  a beta-D-galactosyl-(1<->1')-N-acylsphing-4-enine + cholesterol = cholesteryl 3-beta-D-galactoside + an N-acylsphing-4-enine [RHEA:70235]
  1-(beta-D-galactosyl)-N-dodecanoylsphing-4-enine + cholesterol = cholesteryl 3-beta-D-galactoside + N-dodecanoylsphing-4-enine [RHEA:70255]
  cholesteryl 3-beta-D-glucoside + H2O = cholesterol + D-glucose [RHEA:11956]
  a beta-D-glucosyl-(1<->1')-N-acylsphing-4-enine + cholesterol = cholesteryl 3-beta-D-glucoside + an N-acylsphing-4-enine [RHEA:58264]
  a beta-D-galactosyl-(1<->1')-N-acylsphing-4-enine + H2O = D-galactose + an N-acylsphing-4-enine [RHEA:14297]
  a beta-D-glucosyl-(1<->1')-N-acylsphing-4-enine + H2O = an N-acylsphing-4-enine + D-glucose [RHEA:13269]
  beta-D-xylosyl-(1<->1')-N-(9Z-octadecenoyl)-sphing-4-enine + cholesterol = cholesteryl 3-beta-D-xyloside + N-(9Z-octadecenoyl)-sphing-4-enine [RHEA:70251]
  beta-D-glucosyl-(1<->1)-N-octadecanoylsphing-4-enine + cholesterol = cholesteryl 3-beta-D-glucoside + N-octadecanoylsphing-4-enine [RHEA:70311]
  a beta-D-xylosyl-(1<->1')-N-acylsphing-4-enine + cholesterol = cholesteryl 3-beta-D-xyloside + an N-acylsphing-4-enine [RHEA:70239]
  beta-D-glucosyl-N-octanoylsphing-4E-enine + cholesterol = N-octanoylsphing-4-enine + cholesteryl 3-beta-D-glucoside [RHEA:70303]
  beta-D-glucosyl-(1<->1')-N-(15Z-tetracosenoyl)-sphing-4-enine + cholesterol = N-(15Z-tetracosenoyl)-sphing-4-enine + cholesteryl 3-beta-D-glucoside [RHEA:70315]
  beta-D-glucosyl-N-dodecanoylsphing-4-enine + cholesterol = N-dodecanoylsphing-4-enine + cholesteryl 3-beta-D-glucoside [RHEA:70307]
Other members. Genes: Star_0 (ROSBEN_R03484, A0A7L0CX37), Star_1 (ROSBEN_R03842, A0A7L0D6E1)
